One subsystem of EMBL GEMs Paracoccus halophilus JCM 14014, a genome-scale metabolic model of Paracoccus halophilus JCM 14014: 20 reactions and 19 genes.
The model file names no subsystems; reactions are grouped by the subsystem or pathway that their identifiers have in BiGG, VMH, KEGG or MetaCyc, so a group may be only a fragment of its pathway.

1. Adenylosuccinate synthase, EC 6.3.4.4
   L-Aspartate + GTP + IMP → N6-(1,2-Dicarboxyethyl)-AMP + GDP + 2 H+ + Phosphate  (cytosol)
   Genes: WP_036741934.1

2. Adenylsuccinate lyase, EC 4.3.2.2
   N6-(1,2-Dicarboxyethyl)-AMP ⇌ AMP + Fumarate  (cytosol)
   Genes: WP_036741144.1

3. Adenylosuccinate lyase, EC 4.3.2.2
   (S)-2-[5-Amino-1-(5-phospho-D-ribosyl)imidazole-4-carboxamido]succinate ⇌ 5-Amino-1-(5-Phospho-D-ribosyl)imidazole-4-carboxamide + Fumarate  (cytosol)
   Genes: WP_036741144.1

4. Phosphoribosylaminoimidazolecarboxamide formyltransferase, EC 2.1.2.3
   10-Formyltetrahydrofolate + 5-Amino-1-(5-Phospho-D-ribosyl)imidazole-4-carboxamide ⇌ 5-Formamido-1-(5-phospho-D-ribosyl)imidazole-4-carboxamide + 5,6,7,8-Tetrahydrofolate  (cytosol)
   Genes: WP_036738880.1

5. IMP cyclohydrolase, EC 3.5.4.10
   H2O + IMP ⇌ 5-Formamido-1-(5-phospho-D-ribosyl)imidazole-4-carboxamide  (cytosol)
   Genes: WP_036738880.1

6. Phosphoribosylglycinamide formyltransferase, EC 2.1.2.2
   10-Formyltetrahydrofolate + N1-(5-Phospho-D-ribosyl)glycinamide ⇌ N2-Formyl-N1-(5-phospho-D-ribosyl)glycinamide + H+ + 5,6,7,8-Tetrahydrofolate  (cytosol)
   Genes: WP_036741513.1

7. Phosphoribosylformylglycinamidine synthase, EC 6.3.5.3
   ATP + N2-Formyl-N1-(5-phospho-D-ribosyl)glycinamide + L-Glutamine + H2O → ADP + 2-(Formamido)-N1-(5-phospho-D-ribosyl)acetamidine + L-Glutamate + H+ + Phosphate  (cytosol)
   Genes: WP_036738302.1

8. Phosphoribosylaminoimidazole synthase, EC 6.3.3.1
   ATP + 2-(Formamido)-N1-(5-phospho-D-ribosyl)acetamidine → ADP + 5-amino-1-(5-phospho-D-ribosyl)imidazole + 2 H+ + Phosphate  (cytosol)
   Genes: WP_036741511.1

9. Aspartate carbamoyltransferase, EC 2.1.3.2
   L-Aspartate + Carbamoyl phosphate → N-Carbamoyl-L-aspartate + H+ + Phosphate  (cytosol)
   Genes: WP_036739228.1

10. Dihydroorotase, EC 3.5.2.3
   (S)-Dihydroorotate + H2O ⇌ N-Carbamoyl-L-aspartate + H+  (cytosol)
   Genes: WP_036739229.1 or WP_036741157.1

11. CTP synthase (glutamine), EC 6.3.4.2
   ATP + L-Glutamine + H2O + UTP → ADP + CTP + L-Glutamate + 2 H+ + Phosphate  (cytosol)
   Genes: WP_036743607.1

12. Dihydroorotic acid (menaquinone-8)
   (S)-Dihydroorotate + Menaquinone 8 → Menaquinol 8 + Orotate  (cytosol)

13. Orotate phosphoribosyltransferase, EC 2.4.2.10
   Orotidine 5'-phosphate + Diphosphate ⇌ Orotate + 5-Phospho-alpha-D-ribose 1-diphosphate  (cytosol)
   Genes: WP_036741161.1

14. Glutamine phosphoribosyldiphosphate amidotransferase, EC 2.4.2.14
   L-Glutamine + H2O + 5-Phospho-alpha-D-ribose 1-diphosphate → L-Glutamate + Diphosphate + 5-Phospho-beta-D-ribosylamine  (cytosol)
   Genes: WP_036738808.1

15. Phosphoribosylglycinamide synthase, EC 6.3.4.13
   ATP + Glycine + 5-Phospho-beta-D-ribosylamine ⇌ ADP + N1-(5-Phospho-D-ribosyl)glycinamide + H+ + Phosphate  (cytosol)
   Genes: WP_036738679.1 or WP_036741511.1

16. IMP dehydrogenase, EC 1.1.1.205
   H2O + IMP + Nicotinamide adenine dinucleotide → H+ + Nicotinamide adenine dinucleotide - reduced + Xanthosine 5'-phosphate  (cytosol)
   Genes: WP_036738008.1 or WP_036738657.1

17. GMP synthase, EC 6.3.5.2
   ATP + Ammonium + Xanthosine 5'-phosphate → AMP + GMP + 2 H+ + Diphosphate  (cytosol)
   Genes: WP_036738461.1 or WP_036741283.1

18. GMP synthase, EC 6.3.5.2
   ATP + L-Glutamine + H2O + Xanthosine 5'-phosphate → AMP + L-Glutamate + GMP + 2 H+ + Diphosphate  (cytosol)
   Genes: WP_036738461.1 or WP_036741283.1

19. Orotidine-5'-phosphate decarboxylase, EC 4.1.1.23
   H+ + Orotidine 5'-phosphate → CO2 + UMP  (cytosol)
   Genes: WP_036740869.1

20. Phosphoribosylaminoimidazolesuccinocarboxamide synthase, EC 6.3.2.6
   5-amino-1-(5-phospho-D-ribosyl)imidazole-4-carboxylate + L-Aspartate + ATP → (S)-2-[5-Amino-1-(5-phospho-D-ribosyl)imidazole-4-carboxamido]succinate + ADP + H+ + Phosphate  (cytosol)
   Genes: WP_036740263.1

Genes: WP_036741144.1, WP_036741934.1, WP_036738880.1, WP_036739228.1, WP_036743607.1, WP_036739229.1, WP_036741157.1, WP_036741513.1, WP_036738808.1, WP_036738461.1, WP_036741283.1, WP_036738008.1, WP_036738657.1, WP_036740869.1, WP_036741161.1, WP_036738679.1, WP_036741511.1, WP_036740263.1, WP_036738302.1

Subsystem: Purine and Pyrimidine Biosynthesis